Organism: Dioscorea dumetorum
Source: MapMan bin assignment (PLAZA 5.0)

Genes assigned to this bin (2):
- DDU526G0145
- DDU827G0016

MapMan bin: RNA processing > organelle machinery > RNA modification > C-to-U RNA editing > PPR-type RNA editing factor activities > RNA editing factor (PGN)
Identifier: 16.11.3.3.4.64
Parent bin: RNA processing > organelle machinery > RNA modification > C-to-U RNA editing > PPR-type RNA editing factor activities
